Pathway: Virion - Lassa virus and SFTS virus - Pleurodeles waltl (Iberian ribbed newt)
KEGG pathway pwl03273
Organism: Pleurodeles waltl (Iberian ribbed newt) (Eukaryotes > Animals > Amphibians > Caudata)
The steps and any description are KEGG's general ones. This genome's genes are matched to them by orthology.
Class: Genetic Information Processing > Information processing in viruses

Genes:
* DAG1 (138259205): dystroglycan 1 [K06265]
* TFRC (138265243): (RefSeq) transferrin receptor protein 1 [K06503]
* LAMP1 (138250155): lysosomal-associated membrane protein 1/2 [K06528]
* LAMP2 (138262228): lysosomal-associated membrane protein 1/2 [K06528]
* CD68 (138266869): lysosomal-associated membrane protein 1/2 [K06528]
* 138246185: CD209 antigen-like protein D isoform X1 [K06563]
* 138247388: CD209 antigen-like protein C [K06563]
* MYH10 (138246081): myosin-10 [K10352]
* PCDH1 (138245679): protocadherin delta 1 [K16498]
* PCDH7 (138247926): protocadherin delta 1 [K16498]
* PCDH9 (138250422): protocadherin delta 1 [K16498]
* PCDH20 (138250425): protocadherin delta 1 [K16498]
* 138259804: protocadherin delta 1 [K16498]
* 138265434: protocadherin delta 1 [K16498]
